Organism: Defluviitalea raffinosedens. Proteins placed by automatic annotation (unreviewed entries).

Sub-pathway: glycine from L-serine
Step 1 of 1: glycine hydroxymethyltransferase (EC 2.1.2.1). Genes: glyA (GND95_07315, A0A7C8HGS3)
  (6R)-5,10-methylene-5,6,7,8-tetrahydrofolate + glycine + H2O = (6S)-5,6,7,8-tetrahydrofolate + L-serine [RHEA:15481]

Pathway: glycine biosynthesis (amino-acid biosynthesis) in Defluviitalea raffinosedens.
